Deactivation of the beta-catenin transactivating complex

Organism: Mus musculus
Source: Reactome R-MMU-3769402

Inferred computationally, by protein orthology, from the curated human pathway; names of forms and residue numbers follow that pathway's proteins.

Evidence (PubMed): 11080158, 16510874, 10898789, 12408825, 12712206, 15525529, 18632669, 18573912, 18077326, 19364920, 12408824

Part of: TCF dependent signaling in response to WNT

Steps, following the curated links (steps without a link are placed after those that make their inputs):

Step 1: CBY1 binds beta-catenin
Equation: CTNNB1 + CBY1 => CBY1:CTNNB1
Location: nucleoplasm
Where:
  CBY1:CTNNB1 = complex of CTNNB1, CBY1
Evidence (PubMed): 19940019, 12712206, 18573912, 19364920
Follows, from another pathway: Beta-catenin translocates to the nucleus (in TCF dependent signaling in response to WNT)
Next: step 2

Step 2: AKT phosphorylates CBY1
Equation: ATP + CBY1:CTNNB1 => ADP + pS20-CBY1:CTNNB1
Location: nucleoplasm
Catalysed by: p-AKT1/2, protein serine/threonine kinase activity (EC 2.7.11.-)
Where:
  pS20-CBY1:CTNNB1 = complex of CTNNB1, phospho-Cby1
  phospho-Cby1: with O-phospho-L-serine at 20
  p-AKT1/2 = any of p-T308,S473-AKT1 (Akt1), p-T309,S474-AKT2 (Akt2)
  p-T308,S473-AKT1 (Akt1): with O-phospho-L-threonine at 308, O-phospho-L-serine at 473
  p-T309,S474-AKT2 (Akt2): with O-phospho-L-threonine at 309, O-phospho-L-serine at 474
Evidence (PubMed): 18573912
Next: step 3

Step 3: YWHAZ binds p-CBY:CTNNB1
Equation: YWHAZ + pS20-CBY1:CTNNB1 => YWHAZ:p-S20-CBY:CTNNB1
Location: nucleoplasm
Where:
  YWHAZ:p-S20-CBY:CTNNB1 = complex of YWHAZ, pS20-CBY1:CTNNB1
Evidence (PubMed): 18573912
Next: step 4

Step 4: XPO1 binds the beta-catenin:CBY complex
Equation: YWHAZ:p-S20-CBY:CTNNB1 + Xpo1 => XPO1:YWHAZ:p-S20-CBY1:CTNNB1
Location: nucleoplasm
Where:
  XPO1:YWHAZ:p-S20-CBY1:CTNNB1 = complex of YWHAZ:p-S20-CBY:CTNNB1, Xpo1
Evidence (PubMed): 19940019
Next: step 5

Step 5: YWHAZ and XPO1 mediate the nuclear export of beta-catenin
Equation: XPO1:YWHAZ:p-S20-CBY1:CTNNB1 [nucleoplasm] => XPO1:YWHAZ:p-S20-CBY1:CTNNB1 [cytosol]
Evidence (PubMed): 19940019, 18573912

Step 6: XIAP binds TLE
Equation: XIAP + TLE tetramer => TLE:XIAP
Location: nucleoplasm
Where:
  TLE tetramer = any of TLE1 tetramer, TLE2 tetramer, TLE3 tetramer, TLE4 tetramer
  TLE1 tetramer = complex of 4 TLE1
  TLE2 tetramer = complex of 4 TLE2
  TLE3 tetramer = complex of 4 TLE3
  TLE4 tetramer = complex of 4 TLE4
  TLE:XIAP = complex of XIAP, TLE tetramer
Evidence (PubMed): 19590513, 14685266, 22304967
Follows, from another pathway: Beta-catenin displaces TLE:HDAC1 from TCF/LEF (in Formation of the beta-catenin:TCF transactivating complex)
Next: step 7

Step 7: XIAP monoubiquinates TLE
Equation: Ubiquitin + TLE:XIAP => ub-TLE:XIAP
Location: nucleoplasm
Catalysed by: TLE:XIAP, ubiquitin protein ligase activity (active unit: XIAP) (EC 2.3.2.-)
Where:
  Ubiquitin = any of Ubiquitin (Uba52), Ubiquitin (Ubb 1), Ubiquitin (Pps27a) (Rps27a), Rps27a(77-152), Ubiquitin (Ubc 1), Ubiquitin (Ubc 2), Ubiquitin (Ubc 3), Ubiquitin related 1 (Ubc r1), Ubiquitin (Ubc 4), Ubiquitin (Ubc 5), Ubiquitin (Ubc 6), Ubiquitin (Ubc 7), Ubiquitin (Ubc 8)
  ub-TLE:XIAP = complex of ub-TLE, XIAP
  ub-TLE = any of ub-TLE1 tetramer, ub-TLE2 tetramer, ub-TLE3 tetramer, ub-TLE4 tetramer
  ub-TLE1 tetramer = complex of 4 Ub-TLE1
  Ub-TLE1: with ubiquitinylated lysine
  ub-TLE2 tetramer = complex of 4 Ub-TLE2
  Ub-TLE2: with ubiquitinylated lysine
  ub-TLE3 tetramer = complex of 4 Ub-TLE3
  Ub-TLE3: with ubiquitinylated lysine
  ub-TLE4 tetramer = complex of 4 Ub-TLE4
  Ub-TLE4: with ubiquitinylated lysine
Evidence (PubMed): 22304967
Next: step 8

Step 8: XIAP dissociates from ub-TLE
Equation: ub-TLE:XIAP => ub-TLE + XIAP
Location: nucleoplasm
Evidence (PubMed): 22304967

Step 9: Beta-catenin binds SOX proteins
Equation: CTNNB1 + beta-catenin binding SOX proteins => CTNNB1:SRY,SOX2,SOX3,SOX4,SOX6,SOX7,SOX9,SOX17
Location: nucleoplasm
Where:
  beta-catenin binding SOX proteins = any of SRY, SOX2, SOX3, SOX4, SOX6, SOX7, SOX9, SOX17
  CTNNB1:SRY,SOX2,SOX3,SOX4,SOX6,SOX7,SOX9,SOX17 = complex of beta-catenin binding SOX proteins, CTNNB1
Evidence (PubMed): 18819930, 17218525, 11691915, 17412698, 18413743, 15132997, 19047045, 10549281, 18456656, 19631281, 19655378, 17875931, 19854293, 24291232, 19108950, 18598779, 17698607
Follows, from another pathway: Beta-catenin translocates to the nucleus (in TCF dependent signaling in response to WNT)

Step 10: TCF:Beta-catenin binds SOX proteins
Equation: TCF/LEF:CTNNB1 + SOX4,SOX13,SOX17 => TCF/LEF:CTNNB1:SOX4,SOX13,SOX17
Location: nucleoplasm
Where:
  TCF/LEF:CTNNB1 = complex of CTNNB1, TCF/LEF
  TCF/LEF = any of TCF7L2, LEF1, TCF7, TCF7L1
  SOX4,SOX13,SOX17 = any of SOX13, SOX17, SOX4
  TCF/LEF:CTNNB1:SOX4,SOX13,SOX17 = complex of TCF/LEF:CTNNB1, SOX4,SOX13,SOX17
Evidence (PubMed): 17875931, 17218525
Follows, from another pathway: Beta-catenin displaces TLE:HDAC1 from TCF/LEF (in Formation of the beta-catenin:TCF transactivating complex)

Step 11: CHD8 binds beta-catenin to negatively regulate WNT-dependent gene expression
Equation: CTNNB1 + CHD8 => CTNNB1:CHD8
Location: nucleoplasm
Where:
  CTNNB1:CHD8 = complex of CTNNB1, CHD8
Evidence (PubMed): 10921920, 10944533, 18378692
Follows, from another pathway: Beta-catenin translocates to the nucleus (in TCF dependent signaling in response to WNT)

Step 12: CTNNBIP1 binds beta-catenin
Equation: CTNNB1 + Ctnnbip1 => CTNNBIP1:CTNNB1
Location: nucleoplasm
Where:
  CTNNBIP1:CTNNB1 = complex of CTNNB1, Ctnnbip1
Evidence (PubMed): 10898789, 12408825, 12408824
Follows, from another pathway: Beta-catenin translocates to the nucleus (in TCF dependent signaling in response to WNT)

Step 13: beta-catenin is replaced by repression complexes at the promoter
Equation: TCF/LEF:CTNNB1:APC:CTBP:BTRC + TLE1:HDAC1 => TCF/LEF:TLE:HDAC1 + APC:CTBP:CTNNB1:BTRC
Location: nucleoplasm
Where:
  TCF/LEF:CTNNB1:APC:CTBP:BTRC = complex of APC, Ghost homologue of BTRC, CTBP1, CTNNB1, TCF/LEF
  TLE1:HDAC1 = complex of TLE1 tetramer, Hdac1
  TCF/LEF:TLE:HDAC1 = complex of TLE:HDAC1, TCF/LEF
  TLE:HDAC1 = complex of Hdac1, TLE tetramer
  APC:CTBP:CTNNB1:BTRC = complex of APC, Ghost homologue of BTRC, CTBP1, CTNNB1
Evidence (PubMed): 16510874

Members (33): Akt1, Akt2, Apc, Cby1, Chd8, Ctbp1, Ctnnb1, Ctnnbip1, Hdac1, Lef1, Rps27a, Sox13, Sox17, Sox2, Sox3, Sox4, Sox6, Sox7, Sox9, Sry, Tcf7, Tcf7l1, Tcf7l2, Tle1, Tle2, Tle3, Tle4, Uba52, Ubb, Ubc, Xiap, Xpo1, Ywhaz